L-histidine biosynthesis in Rhodopirellula maiorica SM1

Class: Amino-acid biosynthesis. Proteins placed by automatic annotation (unreviewed entries).

Sub-pathway: L-histidine from 5-phospho-alpha-D-ribose 1-diphosphate
Step 1 of 9: ATP phosphoribosyltransferase (EC 2.4.2.17). Genes: hisG (RMSM_04369, M5RH86)
  1-(5-phospho-beta-D-ribosyl)-ATP + diphosphate = 5-phospho-alpha-D-ribose 1-diphosphate + ATP [RHEA:18473]
Step 2 of 9: phosphoribosyl-ATP diphosphatase (EC 3.6.1.31). Genes: hisE (RMSM_04368, M5RXP6)
  1-(5-phospho-beta-D-ribosyl)-ATP + H2O = 1-(5-phospho-beta-D-ribosyl)-5'-AMP + diphosphate + H(+) [RHEA:22828]
Step 3 of 9: phosphoribosyl-AMP cyclohydrolase (EC 3.5.4.19); phosphoribosyl-ATP diphosphatase (EC 3.6.1.31). Genes: hisI (RMSM_07193, M5R932)
  1-(5-phospho-beta-D-ribosyl)-5'-AMP + H2O = 1-(5-phospho-beta-D-ribosyl)-5-[(5-phospho-beta-D-ribosylamino)methylideneamino]imidazole-4-carboxamide [RHEA:20049]
  1-(5-phospho-beta-D-ribosyl)-ATP + H2O = 1-(5-phospho-beta-D-ribosyl)-5'-AMP + diphosphate + H(+) [RHEA:22828]
Step 4 of 9: 1-(5-phosphoribosyl)-5-[(5-phosphoribosylamino)methylideneamino]imidazole-4-carboxamide isomerase (EC 5.3.1.16). Genes: hisA (RMSM_01674, M5S1A0)
  1-(5-phospho-beta-D-ribosyl)-5-[(5-phospho-beta-D-ribosylamino)methylideneamino]imidazole-4-carboxamide = 5-[(5-phospho-1-deoxy-D-ribulos-1-ylimino)methylamino]-1-(5-phospho-beta-D-ribosyl)imidazole-4-carboxamide [RHEA:15469]
Step 5 of 9: imidazole glycerol-phosphate synthase (EC 4.3.2.10). Genes: hisF (RMSM_01404, M5RQR3)
  5-[(5-phospho-1-deoxy-D-ribulos-1-ylimino)methylamino]-1-(5-phospho-beta-D-ribosyl)imidazole-4-carboxamide + L-glutamine = D-erythro-1-(imidazol-4-yl)glycerol 3-phosphate + 5-amino-1-(5-phospho-beta-D-ribosyl)imidazole-4-carboxamide + L-glutamate + H(+) [RHEA:24793]
Step 5 of 9: imidazole glycerol-phosphate synthase (EC 4.3.2.10); glutaminase (EC 3.5.1.2). Genes: hisH (RMSM_02142, M5RNQ5)
  5-[(5-phospho-1-deoxy-D-ribulos-1-ylimino)methylamino]-1-(5-phospho-beta-D-ribosyl)imidazole-4-carboxamide + L-glutamine = D-erythro-1-(imidazol-4-yl)glycerol 3-phosphate + 5-amino-1-(5-phospho-beta-D-ribosyl)imidazole-4-carboxamide + L-glutamate + H(+) [RHEA:24793]
  L-glutamine + H2O = L-glutamate + NH4(+) [RHEA:15889]
Step 6 of 9: imidazoleglycerol-phosphate dehydratase (EC 4.2.1.19). Genes: hisB (RMSM_07080, M5RAA6)
  D-erythro-1-(imidazol-4-yl)glycerol 3-phosphate = 3-(imidazol-4-yl)-2-oxopropyl phosphate + H2O [RHEA:11040]
Step 8 of 9: histidinol-phosphatase (EC 3.1.3.15). Genes: RMSM_00709 (M5RSQ5)
  L-histidinol phosphate + H2O = L-histidinol + phosphate [RHEA:14465]
Step 9 of 9: histidinol dehydrogenase (EC 1.1.1.23). Genes: hisD (RMSM_02596, M5RYK0)
  L-histidinol + 2 NAD(+) + H2O = L-histidine + 2 NADH + 3 H(+) [RHEA:20641]
